Pathway: NF-kappa B signaling pathway - Pteronotus mesoamericanus (Parnell's mustached bat)
KEGG pathway ppam04064
Organism: Pteronotus mesoamericanus (Parnell's mustached bat) (Eukaryotes > Animals > Mammals > Chiroptera)
Derived from the reference map by orthology, which does not show that the pathway is active here.
Class: Environmental Information Processing > Signal transduction

Nuclear factor-kappa B (NF-kappa B) is the generic name of a family of transcription factors that function as dimers and regulate genes involved in immunity, inflammation and cell survival. There are several pathways leading to NF-kappa B-activation. The canonical pathway is induced by tumour necrosis factor-alpha (TNF-alpha), interleukin-1 (IL-1) or byproducts of bacterial and viral infections. This pathway relies on IKK- mediated IkappaB-alpha phosphorylation on Ser32 and 36, leading to its degradation, which allows the p50/p65 NF-kappa B dimer to enter the nucleus and activate gene transcription. Atypical pathways are IKK-independent and rely on phosphorylation of IkappaB-alpha on Tyr42 or on Ser residues in IkappaB-alpha PEST domain. The non-canonical pathway is triggered by particular members of the TNFR superfamily, such as lymphotoxin-beta (LT-beta) or BAFF. It involves NIK and IKK-alpha-mediated p100 phosphorylation and processing to p52, resulting in nuclear translocation of p52/RelB heterodimers.

[Interactions and regulation (reference wiring, genes placed by orthology)]
  129071919 [TRAV]/129071926 [TRAV] binds 129080183 [ZAP70].
  129080183 [ZAP70] activates LAT by phosphorylation.
  LAT activates PLCG1.
  PRKCQ activates CARD10/CARD11/CARD14 by phosphorylation.
  IL1B activates IL1R1.
  IL1R1 activates the complex of IRAK1/IRAK4 + MYD88 + TRAF6.
  The complex of IRAK1/IRAK4 + MYD88 + TRAF6 activates the complex of TAB1/TAB2/TAB3 + MAP3K7.
  129064951 [IGH] binds SYK.
  SYK activates BTK by phosphorylation.
  The complex of BTK + BLNK activates PLCG2.
  PRKCB activates CARD10/CARD11/CARD14 by phosphorylation.
  TNF activates TNFRSF1A.
  TNFRSF1A activates the complex of TRAF2/TRAF5 + RIPK1 + TRADD.
  The complex of TRAF2/TRAF5 + RIPK1 + TRADD activates the complex of TAB1/TAB2/TAB3 + MAP3K7.
  EDA activates EDAR.
  EDAR binds EDARADD.
  EDARADD binds TRAF6.
  TRAF6 activates the complex of TAB1/TAB2/TAB3 + MAP3K7.
  EDA activates EDA2R.
  EDA2R binds the complex of TRAF3 + TRAF6.
  The complex of TRAF3 + TRAF6 activates the complex of TAB1/TAB2/TAB3 + MAP3K7.
  BIRC3/BIRC2 ubiquitinates RIPK1.
  CYLD inhibits TRAF6.
  MAP3K7 activates IKBKB by phosphorylation.
  IKBKB phosphorylates NFKBIA.
  NFKBIA dissociates from the complex of NFKB1 + RELA.
  The complex of NFKB1 + RELA induces expression of BIRC3/BIRC2, XIAP, BCL2L1, BCL2, GADD45G/GADD45A/GADD45B, TRAF1/TRAF2, BCL2A1, NFKB2, CXCL8, IL1B, TNF, TNFAIP3, NFKBIA, PTGS2, 129071503 [CCL4]/129086683 [CCL4], 129083870 [CXCL1_2_3]/129083875 [CXCL1_2_3]/129083885 [CXCL1_2_3] and VCAM1.
  NFKB1 induces expression of CFLAR.
  CD14 activates TLR4.
  TLR4 activates the complex of TIRAP + MYD88 and the complex of TICAM2 + TICAM1.
  The complex of TICAM2 + TICAM1 activates the complex of RIPK1 + TRAF6.
  The complex of RIPK1 + TRAF6 activates the complex of TAB1/TAB2/TAB3 + MAP3K7.
  The complex of TIRAP + MYD88 activates the complex of IRAK1/IRAK4 + TRAF6.
  The complex of IRAK1/IRAK4 + TRAF6 activates the complex of TAB1/TAB2/TAB3 + MAP3K7.
  TRIM25 ubiquitinates RIGI.
  RIGI activates TRAF2/TRAF6.
  TRAF2/TRAF6 activates the complex of TAB1/TAB2/TAB3 + MAP3K7.
  PPP1R13L inhibits RELA.
  CD40LG activates CD40.
  CD40 binds TRAF6 and the complex of TRAF2 + TRAF3.
  The complex of TRAF2 + TRAF3 activates MAP3K14.
  MAP3K14 activates CHUK by phosphorylation.
  CHUK activates NFKB2 by phosphorylation.
  BIRC3/BIRC2 ubiquitinates TRAF3.
  CSNK2A2 group (CSNK2A2, CSNK2A1, CSNK2B, 129080585 [CSNK2A]) phosphorylates NFKBIA.
  NFKBIA dissociates from the complex of NFKB1 + RELA.
  The complex of NFKB1 + RELA induces expression of BCL2L1 and BCL2A1.
  NFKBIA dissociates from the complex of NFKB1 + RELA.
  The complex of NFKB1 + RELA induces expression of PLAU and BCL2L1.
  TNFSF11 activates TNFRSF11A.
  TNFRSF11A binds the complex of TRAF6 + TRAF2.
  The complex of TRAF6 + TRAF2 activates MAP3K14 and the complex of TAB1/TAB2/TAB3 + MAP3K7.
  The complex of LTA + LTB activates LTBR.
  LTBR binds the complex of TRAF2 + TRAF5 and the complex of TRAF2 + TRAF3.
  The complex of TRAF2 + TRAF5 activates MAP3K14.
  MAP3K14 activates the complex of TAB1/TAB2/TAB3 + MAP3K7.
  The complex of TRAF2 + TRAF3 activates MAP3K14.
  TNFSF14 activates LTBR.
  TNFSF13B activates TNFRSF13C.
  TNFRSF13C binds the complex of TRAF2 + TRAF3.
  The complex of TRAF2 + TRAF3 activates MAP3K14 and BTK.
  BTK activates the complex of IKBKG + CHUK + IKBKB.
  EDA2R binds the complex of TRAF3 + TRAF6.
  The complex of TRAF3 + TRAF6 activates MAP3K14.
  The complex of RELB + NFKB2 induces expression of 129078383 [CCL19]/129078384 [CCL19], CCL21, CXCL12, TNFSF13B and ICAM1.

[Genes]
  129071919: T cell receptor alpha chain V region [K10784]
  129071926: T cell receptor alpha chain V region [K10784]
  LCK (129069029): tyrosine-protein kinase Lck [K05856; EC 2.7.10.2]
  129080183: tyrosine-protein kinase ZAP-70 [K07360; EC 2.7.10.2]
  LAT (129078088): linker for activation of T-cells family member 1 [K07362]
  PLCG1 (129070698): 1-phosphatidylinositol 4,5-bisphosphate phosphodiesterase gamma-1 [K01116; EC 3.1.4.11]
  PRKCQ (129087139): protein kinase C theta type isoform X1 [K18052; EC 2.7.11.13]
  129064951: immunoglobulin heavy chain [K06856]
  SYK (129082351): tyrosine-protein kinase SYK isoform X1 [K05855; EC 2.7.10.2]
  LYN (129077477): tyrosine-protein kinase Lyn isoform X1 [K05854; EC 2.7.10.2]
  BLNK (129077072): B-cell linker protein [K07371]
  BTK (129069600): tyrosine-protein kinase BTK [K07370; EC 2.7.10.2]
  PLCG2 (129075160): 1-phosphatidylinositol 4,5-bisphosphate phosphodiesterase gamma-2 [K05859; EC 3.1.4.11]
  PRKCB (129076731): protein kinase C beta type isoform X1 [K19662; EC 2.7.11.13]
  CARD10 (129071322): caspase recruitment domain-containing protein 10 [K20912]
  CARD11 (129088295): caspase recruitment domain-containing protein 11 [K07367]
  CARD14 (129086515): caspase recruitment domain-containing protein 14 [K20913]
  BCL10 (129065649): B-cell lymphoma/leukemia 10 isoform X1 [K07368]
  MALT1 (129078748): mucosa-associated lymphoid tissue lymphoma translocation protein 1 [K07369; EC 3.4.22.-]
  IL1B (129072126): interleukin-1 beta [K04519]
  IL1R1 (129074255): interleukin-1 receptor type 1 isoform X1 [K04386]
  MYD88 (129088050): myeloid differentiation primary response protein MyD88 [K04729]
  IRAK1 (129074364): interleukin-1 receptor-associated kinase 1 isoform X1 [K04730; EC 2.7.11.1]
  IRAK4 (129084910): interleukin-1 receptor-associated kinase 4 [K04733; EC 2.7.11.1]
  TRAF6 (129080456): TNF receptor-associated factor 6 [K03175; EC 2.3.2.27]
  TNF (129066972): tumor necrosis factor [K03156]
  TNFRSF1A (129071418): tumor necrosis factor receptor superfamily member 1A [K03158]
  RIPK1 (129085546): receptor-interacting serine/threonine-protein kinase 1 [K02861; EC 2.7.11.1]
  TRADD (129075095): tumor necrosis factor receptor type 1-associated DEATH domain protein [K03171]
  TRAF2 (129079528): TNF receptor-associated factor 2 [K03173; EC 2.3.2.27]
  TRAF5 (129062216): TNF receptor-associated factor 5 [K09849]
  BIRC3 (129085864): baculoviral IAP repeat-containing protein 3 [K16060]
  BIRC2 (129085986): baculoviral IAP repeat-containing protein 2 [K16060]
  EDA (129071127): ectodysplasin-A [K05480]
  EDAR (129085603): tumor necrosis factor receptor superfamily member EDAR [K05162]
  EDARADD (129072093): ectodysplasin-A receptor-associated adapter protein [K23324]
  CYLD (129068206): ubiquitin carboxyl-terminal hydrolase CYLD isoform X1 [K08601; EC 3.4.19.12]
  EDA2R (129071060): tumor necrosis factor receptor superfamily member 27 [K05163]
  RIGI (129078222): antiviral innate immune response receptor RIG-I [K12646; EC 5.6.2.6]
  TRIM25 (129080166): E3 ubiquitin/ISG15 ligase TRIM25 [K10652; EC 2.3.2.27]
  129070707: lipopolysaccharide-binding protein-like [K05399]
  129070914: LOW QUALITY PROTEIN: lipopolysaccharide-binding protein-like [K05399]
  CD14 (129066417): monocyte differentiation antigen CD14 [K04391]
  TLR4 (129079317): toll-like receptor 4 [K10160]
  LY96 (129088449): lymphocyte antigen 96 isoform X1 [K05400]
  TIRAP (129075364): toll/interleukin-1 receptor domain-containing adapter protein [K05403]
  TICAM2 (129083894): TIR domain-containing adapter molecule 2 [K05409]
  TICAM1 (129078173): TIR domain-containing adapter molecule 1 [K05842]
  CD40LG (129075429): CD40 ligand [K03161]
  CD40 (129070434): tumor necrosis factor receptor superfamily member 5 [K03160]
  TRAF3 (129066167): TNF receptor-associated factor 3 [K03174]
  TNFSF11 (129081082): tumor necrosis factor ligand superfamily member 11 [K05473]
  TNFRSF11A (129078598): tumor necrosis factor receptor superfamily member 11A [K05147]
  LTA (129067304): lymphotoxin-alpha [K05468]
  LTB (129066973): lymphotoxin-beta [K03157]
  TNFSF14 (129061407): tumor necrosis factor ligand superfamily member 14 isoform X1 [K05477]
  LTBR (129071421): tumor necrosis factor receptor superfamily member 3 [K03159]
  MAP3K14 (129086451): mitogen-activated protein kinase kinase kinase 14 [K04466; EC 2.7.11.25]
  MAP3K7 (129067639): mitogen-activated protein kinase kinase kinase 7 isoform X1 [K04427; EC 2.7.11.25]
  TAB1 (129077831): TGF-beta-activated kinase 1 and MAP3K7-binding protein 1 isoform X1 [K04403]
  TAB2 (129067833): TGF-beta-activated kinase 1 and MAP3K7-binding protein 2 [K04404]
  TAB3 (129065281): TGF-beta-activated kinase 1 and MAP3K7-binding protein 3 [K12793]
  TNFSF13B (129071161): tumor necrosis factor ligand superfamily member 13B [K05476]
  TNFRSF13C (129077941): tumor necrosis factor receptor superfamily member 13C [K05151]
  IKBKG (129074378): NF-kappa-B essential modulator [K07210]
  CHUK (129077110): inhibitor of nuclear factor kappa-B kinase subunit alpha isoform X1 [K04467; EC 2.7.11.10]
  IKBKB (129064790): inhibitor of nuclear factor kappa-B kinase subunit beta isoform X1 [K07209; EC 2.7.11.10]
  PARP1 (129073010): poly [ADP-ribose] polymerase 1 [K24070; EC 2.4.2.30]
  PIAS4 (129078153): E3 SUMO-protein ligase PIAS4 isoform X1 [K16065; EC 2.3.2.27]
  129083093: ubiquitin-conjugating enzyme E2 I [K10577]
  UBE2I (129083560): SUMO-conjugating enzyme UBC9 [K10577]
  129071337: ubiquitin-conjugating enzyme E2 I [K10577]
  129080015: ubiquitin-conjugating enzyme E2 I [K10577]
  ATM (129086012): serine-protein kinase ATM [K04728; EC 2.7.11.1]
  PIDD1 (129073140): LOW QUALITY PROTEIN: p53-induced death domain-containing protein 1 [K10130]
  ERC1 (129073518): ELKS/Rab6-interacting/CAST family member 1 isoform X1 [K16072]
  NFKBIA (129082066): NF-kappa-B inhibitor alpha [K04734]
  NFKB1 (129085322): nuclear factor NF-kappa-B p105 subunit isoform X1 [K02580]
  RELA (129068571): transcription factor p65 [K04735]
  PPP1R13L (129082860): relA-associated inhibitor [K27356]
  CFLAR (129080428): CASP8 and FADD-like apoptosis regulator isoform X1 [K04724]
  XIAP (129073352): E3 ubiquitin-protein ligase XIAP [K04725; EC 2.3.2.27]
  BCL2L1 (129070790): bcl-2-like protein 1 isoform X1 [K04570]
  BCL2 (129078764): apoptosis regulator Bcl-2 isoform X1 [K02161]
  GADD45G (129082291): growth arrest and DNA damage-inducible protein GADD45 gamma [K04402]
  GADD45A (129069921): growth arrest and DNA damage-inducible protein GADD45 alpha [K04402]
  GADD45B (129081112): growth arrest and DNA damage-inducible protein GADD45 beta [K04402]
  TRAF1 (129079617): TNF receptor-associated factor 1 [K03172]
  BCL2A1 (129083099): bcl-2-related protein A1 [K02162]
  NFKB2 (129077297): nuclear factor NF-kappa-B p100 subunit isoform X1 [K04469]
  CXCL8 (129083830): interleukin-8 [K10030]
  TNFAIP3 (129067803): tumor necrosis factor alpha-induced protein 3 isoform X1 [K11859; EC 3.4.19.12]
  PTGS2 (129081870): prostaglandin G/H synthase 2 [K11987; EC 1.14.99.1]
  129071503: C-C motif chemokine 4 [K12964]
  129086683: C-C motif chemokine 4 [K12964]
  129083870: C-X-C motif chemokine 1/2/3 [K05505]
  129083875: C-X-C motif chemokine 1/2/3 [K05505]
  129083885: C-X-C motif chemokine 1/2/3 [K05505]
  VCAM1 (129063676): vascular cell adhesion protein 1 isoform X1 [K06527]
  PLAU (129069768): urokinase-type plasminogen activator [K01348; EC 3.4.21.73]
  CSNK2A2 (129075298): casein kinase II subunit alpha' [K03097; EC 2.7.11.1]
  CSNK2A1 (129070794): casein kinase II subunit alpha isoform X1 [K03097; EC 2.7.11.1]
  129080585: LOW QUALITY PROTEIN: casein kinase II subunit alpha-like [K03097; EC 2.7.11.1]
  CSNK2B (129067313): casein kinase II subunit beta [K03115]
  RELB (129082745): transcription factor RelB isoform X1 [K09253]
  129078383: C-C motif chemokine 19-like [K05512]
  129078384: C-C motif chemokine 19-like [K05512]
  CCL21 (129078382): C-C motif chemokine 21 [K16062]
  CXCL12 (129073182): stromal cell-derived factor 1 isoform X1 [K10031]
  ICAM1 (129061417): intercellular adhesion molecule 1 isoform X1 [K06490]

[Compounds on the reference map, across all species]
Calcium cation; Diacylglycerol; D-myo-Inositol 1,4,5-trisphosphate

[Related pathways]
  Proteasome; Calcium signaling pathway; Cytokine-cytokine receptor interaction; Ubiquitin mediated proteolysis; Apoptosis; Osteoclast differentiation; Toll-like receptor signaling pathway; RIG-I-like receptor signaling pathway; T cell receptor signaling pathway; B cell receptor signaling pathway
